Gut microbiome atlas model msp_0747: genome-scale metabolic model of unclassified Oscillospiraceae (metagenomic species pangenome msp_0747)
An automatically built model of a metagenomic species pangenome from the Human Gut Microbiome Atlas. It has no gene rules.

The model has 1393 reactions, 1391 metabolites and 0 genes. Metabolites by compartment: cytosol 1247, boundary 143, extracellularC 1.
The model file names no subsystems; reactions are grouped by the subsystem or pathway that their identifiers have in BiGG, VMH, KEGG or MetaCyc, so a group may be only a fragment of its pathway.

Subsystems (reactions, genes):
- Reactions with no subsystem: 415, 0
- Transport: 154, 0
- Exchange and demand reactions: 134, 0
- Purine metabolism: 55, 0
- Pyrimidine metabolism: 46, 0
- Cysteine and methionine metabolism: 26, 0
- Porphyrin and chlorophyll metabolism: 22, 0
- Glycine, serine and threonine metabolism: 20, 0
- Fatty acid biosynthesis: 20, 0
- Aminoacyl-tRNA biosynthesis: 18, 0
- Arginine and proline metabolism: 16, 0
- Terpenoid backbone biosynthesis: 16, 0
- Starch and sucrose metabolism: 15, 0
- Alanine, aspartate and glutamate metabolism: 15, 0
- Galactose metabolism: 15, 0
- Phenylalanine, tyrosine and tryptophan biosynthesis: 14, 0
- Lysine biosynthesis: 13, 0
- One carbon pool by folate: 13, 0
- Pentose phosphate pathway: 13, 0
- Nicotinate and nicotinamide metabolism: 12, 0
- Glyoxylate and dicarboxylate metabolism: 11, 0
- Amino sugar and nucleotide sugar metabolism: 11, 0
- Glycolysis / Gluconeogenesis: 11, 0
- Glycerolipid metabolism: 11, 0
- Fatty Acid Degradation: 10, 0
- Folate biosynthesis: 10, 0
- Thiamine metabolism: 10, 0
- Pantothenate and CoA biosynthesis: 9, 0
- Pyruvate metabolism: 9, 0
- Glycerophospholipid metabolism: 9, 0
- Drug metabolism - other enzymes: 9, 0
- Citrate cycle (TCA cycle): 8, 0
- Tryptophan metabolism: 8, 0
- Ubiquinone and other terpenoid-quinone biosynthesis: 8, 0
- Propanoate metabolism: 8, 0
- Butanoate metabolism: 8, 0
- Peptidoglycan biosynthesis: 8, 0
- Methane metabolism: 7, 0
- Cyanoamino acid metabolism: 7, 0
- Selenocompound metabolism: 7, 0
- Riboflavin metabolism: 6, 0
- Glutathione metabolism: 6, 0
- Ascorbate and aldarate metabolism: 6, 0
- Vitamin B6 metabolism: 5, 0
- Pentose and glucuronate interconversions: 5, 0
- Streptomycin biosynthesis: 5, 0
- Lysine degradation: 5, 0
- Valine, leucine and isoleucine degradation: 5, 0
- Nitrogen metabolism: 4, 0
- Phenylalanine metabolism: 4, 0
- Fructose and mannose metabolism: 4, 0
- Valine, leucine and isoleucine biosynthesis: 4, 0
- Biotin metabolism: 4, 0
- Sphingolipid metabolism: 4, 0
- Primary bile acid biosynthesis: 4, 0
- Taurine and hypotaurine metabolism: 3, 0
- D-Glutamine and D-glutamate metabolism: 3, 0
- Sulfur metabolism: 3, 0
- Phosphonate and phosphinate metabolism: 3, 0
- Histidine metabolism: 3, 0
- Inositol phosphate metabolism: 3, 0
- Aminobenzoate degradation: 3, 0
- alpha-Linolenic acid metabolism: 3, 0
- Carbon fixation pathways in prokaryotes: 2, 0
- D-Alanine metabolism: 2, 0
- Synthesis and degradation of ketone bodies: 2, 0
- Carbon fixation in photosynthetic organisms: 2, 0
- Fatty acid elongation: 2, 0
- L-idonate degradation: 2, 0
- Caprolactam degradation: 2, 0
- C5-Branched dibasic acid metabolism: 2, 0
- Atrazine degradation: 2, 0
- glycine betaine biosynthesis IV (from glycine): 2, 0
- Ether lipid metabolism: 2, 0
- Lipoic acid metabolism: 2, 0
- Retinol metabolism: 2, 0
- (aminomethyl)phosphonate degradation: 1, 0
- pyruvate fermentation to acetate and lactate I: 1, 0
- superoxide radicals degradation: 1, 0
- glucose and glucose-1-phosphate degradation: 1, 0
- superpathway of chorismate metabolism: 1, 0
- S-methyl-5-thio-alpha-D-ribose 1-phosphate degradation II: 1, 0
- sorbitol biosynthesis II: 1, 0
- beta-Alanine metabolism: 1, 0
- superpathway of (Kdo)2-lipid A biosynthesis: 1, 0
- succinoglycan biosynthesis: 1, 0
- 4-hydroxyphenylacetate degradation: 1, 0
- Tyrosine metabolism: 1, 0
- sedoheptulose bisphosphate bypass: 1, 0
- L-lysine biosynthesis I: 1, 0
- Benzoate degradation: 1, 0
- Lipopolysaccharide biosynthesis: 1, 0
- superpathway of seleno-compound metabolism: 1, 0
- D-Arginine and D-ornithine metabolism: 1, 0
- lactose degradation II: 1, 0
- Phenylpropanoid biosynthesis: 1, 0
- Chlorocyclohexane and chlorobenzene degradation: 1, 0
- poly(ribitol phosphate) wall teichoic acid biosynthesis I (B. subtilis): 1, 0
- Biosynthesis of ansamycins: 1, 0
- Biosynthesis of vancomycin group antibiotics: 1, 0
- oxalate degradation II: 1, 0
- long-chain fatty acid activation: 1, 0
- N-Glycan biosynthesis: 1, 0
- Glycosphingolipid biosynthesis - ganglio series: 1, 0
- Penicillin and cephalosporin biosynthesis: 1, 0
- UREA CYCLE: 1, 0
- vancomycin resistance I: 1, 0
- Biosynthesis of unsaturated fatty acids: 1, 0
- Tropane, piperidine and pyridine alkaloid biosynthesis: 1, 0
- Styrene degradation: 1, 0
- superpathway of cytosolic glycolysis (plants), pyruvate dehydrogenase and TCA cycle: 1, 0
- superpathway of phospholipid biosynthesis I (bacteria): 1, 0
- fructoselysine and psicoselysine degradation: 1, 0
- sulfide oxidation III (persulfide dioxygenase): 1, 0
- Limonene and pinene degradation: 1, 0
- ATP biosynthesis: 1, 0
- L-leucine degradation I: 1, 0

Biomass reaction Biomass_Bacteria: 54.613 H2O + 59.98 ATP + 0.001787 NAD + 4.5e-05 NADH + 0.000335 NADPH + 0.000112 NADP + 0.000168 CoA + 0.01128 NH3 + 0.000223 FAD + 0.000223 Pyridoxal phosphate + 0.000223 S-Adenosyl-L-methionine + 0.000279 Acetyl-CoA + 0.2557 L-Glutamate + 0.000223 Heme + 0.003008 Mn2+ + 0.5953 Glycine + 0.003008 Zn2+ + 0.4991 L-Alanine + 0.2091 GTP + 0.3334 L-Lysine + 0.2342 L-Aspartate + 0.000223 GSH + 0.00376 Sulfate + 0.2874 L-Arginine + 0.1298 CTP + 0.2557 L-Glutamine + 0.2097 L-Serine + 0.000223 TPP + 0.003008 Cu2+ + 0.1493 L-Methionine + 0.1401 UTP + 0.004512 Ca2+ + 0.05523 L-Tryptophan + 0.18 L-Phenylalanine + 0.134 L-Tyrosine + 3.1e-05 Malonyl-CoA + 9.8e-05 Succinyl-CoA + 0.08899 L-Cysteine + 0.000223 Tetrahydrofolate + 0.004512 Cl- + 0.4378 L-Leucine + 0.02481 dATP + 0.03327 Putrescine + 0.0921 L-Histidine + 0.000223 5-10-Methylenetetrahydrofolate + 0.2148 L-Proline + 0.2342 L-Asparagine + 0.003008 Co2+ + 0.4119 L-Valine + 0.2465 L-Threonine + 0.000223 10-Formyltetrahydrofolate + 0.000223 Chorismate + 0.000223 Riboflavin + 0.02561 dGTP + 0.007519 Mg + 0.006744 Spermidine + 0.2823 L-Isoleucine + 0.000223 5-Methyltetrahydrofolate + 0.02561 dCTP + 0.02481 TTP + 0.000223 Siroheme + 5.5e-05 Bactoprenyl diphosphate + 0.006767 Fe2+ + 0.006767 fe3 + 0.001345 two linked disacharide tripeptide murein units (uncrosslinked, middle of chain) + 0.000605 two disacharide linked murein units, tripeptide crosslinked tetrapeptide (A2pm->D-ala) (middle of chain) + 0.005381 two linked disacharide tetrapeptide murein units (uncrosslinked, middle of chain) + 0.005448 two disacharide linked murein units, tetrapeptide corsslinked tetrapeptide (A2pm->D-ala) (middle of chain) + 0.000673 three disacharide linked murein units (tetrapeptide crosslinked tetrapeptide (A2pm->D-ala) & tetrapeptide corsslinked tetrapeptide (A2pm->D-ala)) (middle of chain) => 59.81 ADP + 58.8062 Phosphate + 0.7498 PPi + 59.81 H+ + Biomass